EIF5A hypusination in Aspergillus flavus NRRL3357

Class: Protein modification. Proteins placed by automatic annotation (unreviewed entries).

Member: deoxyhypusine monooxygenase (EC 1.14.99.29). Genes: LIA1 (F9C07_10022, B8NNR3)
  [eIF5A protein]-deoxyhypusine + AH2 + O2 = [eIF5A protein]-hypusine + A + H2O [RHEA:14101]
